Pathway: Thiamine metabolism - Pseudactinotalea sp. HY158
KEGG pathway psei00730
Organism: Pseudactinotalea sp. HY158 (Prokaryotes > Bacteria > Actinomycetota > Pseudactinotalea)
Derived from the reference map by orthology, which does not show that the pathway is active here.
Class: Metabolism > Metabolism of cofactors and vitamins

## Reactions
- Thiamin monophosphate => Thiamin diphosphate. ATP + Thiamin monophosphate <=> ADP + Thiamin diphosphate (R00617, EC 2.7.4.16). Catalysed by thiamine-monophosphate kinase: GCE65_05375.
- Thiamin monophosphate => Thiamine. Thiamin monophosphate + H2O <=> Thiamine + Orthophosphate (R02135, EC 3.1.3.1, 3.1.3.100). Catalysed by alkaline phosphatase: phoA (GCE65_12115); ribosome biogenesis GTPase / thiamine phosphate phosphatase: rsgA (GCE65_04655).
- Thiamin diphosphate => Thiamin monophosphate. Thiamin diphosphate + H2O <=> Thiamin monophosphate + Orthophosphate (R00615, EC 3.6.1.-). Catalysed by ribosome biogenesis GTPase / thiamine phosphate phosphatase: rsgA.
- Thiamin diphosphate => Thiamin triphosphate. Thiamin diphosphate + ADP <=> Thiamin triphosphate + AMP (R11319, EC 2.7.4.3). Catalysed by adenylate kinase: GCE65_13590.
- [Enzyme]-cysteine + L-Cysteine => [Enzyme]-S-sulfanylcysteine. [Enzyme]-cysteine + L-Cysteine <=> [Enzyme]-S-sulfanylcysteine + L-Alanine (R07460, EC 2.8.1.7). Catalysed by cysteine desulfurase: GCE65_04940.
